Adenosylcobalamin biosynthesis in Thermoproteus uzoniensis 768-20

Class: Cofactor biosynthesis. Proteins placed by automatic annotation (unreviewed entries).

Sub-pathway: adenosylcobalamin from cob(II)yrinate a,c-diamide
Step 7 of 7: adenosylcobinamide-GDP ribazoletransferase (EC 2.7.8.26). Genes: cobS (TUZN_1649, F2L2Z6)
  alpha-ribazole 5'-phosphate + adenosylcob(III)inamide-GDP = adenosylcob(III)alamin 5'-phosphate + GMP + H(+) [RHEA:23560]
  alpha-ribazole + adenosylcob(III)inamide-GDP = adenosylcob(III)alamin + GMP + H(+) [RHEA:16049]

Not placed at a step:
Other members. Genes: TUZN_0342 (F2L2H4)
